One subsystem of AGORA2 Grimontia hollisae CIP 101886, a genome-scale metabolic model of Grimontia hollisae CIP 101886, version 2.01: 16 reactions and 9 genes.
Reactions are grouped by the subsystem they have in other AGORA2 strains.

1. 8-amino-7-oxononanoate synthase, EC 2.3.1.47
   L-alanine + H+ + Pimeloyl-CoA ⇌ 8-Amino-7-oxononanoate + CO2 + CoA  (cytoplasm)
   MetaNetX MNXR733

2. adenosylmethionine-8-amino-7-oxononanoate transaminase, EC 2.6.1.62
   8-Amino-7-oxononanoate + S-Adenosyl-L-methionine ⇌ S-Adenosyl-4-methylthio-2-oxobutanoate + 7,8-Diaminononanoate  (cytoplasm)
   Genes: 675812.3.2958.peg
   MetaNetX MNXR700

3. 8-amino-7-oxononanoate synthase (pimeloyl-ACP), EC 2.3.1.47
   L-alanine + H+ + Pimeloyl-ACP ⇌ 8-Amino-7-oxononanoate + acyl carrier protein + CO2  (cytoplasm)
   Genes: 675812.3.peg.2956

4. biotin-[acetyl-CoA-carboxylase] ligase, irreversible, EC 6.2.1.11, 6.3.4.9, 6.3.4.10, 6.3.4.11, 6.3.4.15
   Biotinyl-5-AMP + Diphosphate → ATP + Biotin + H+  (cytoplasm)
   Genes: g.2925.peg.780
   MetaNetX MNXR934

5. biotin-carboxyl-carrier-protein:carbon-dioxide ligase (ADP-forming)
   Holocarboxylase (biotin covalent bound to Lys residue of apoC) + ATP + Bicarbonate → ADP + Carboxybiotin-carboxyl-carrier protein + H+ + phosphate  (cytoplasm)
   Genes: unknown gene and g.2925.peg.1358 and g.2925.peg.2984 and (g.2925.peg.1245 or g.2925.peg.1016)

6. Biotin synthase, EC 2.8.1.6
   S-Adenosyl-L-methionine + Dethiobiotin + Sulfur → Biotin + 5-Deoxyadenosine + H+ + L-methionine  (cytoplasm)
   Genes: 675812.3.2957.peg
   MetaNetX MNXR81823

7. Malonyl-CoA methyltransferase BioC, EC 2.1.1.197
   S-Adenosyl-L-methionine + Malonyl-CoA → S-Adenosyl-L-homocysteine + Malonyl-CoA methyl ester  (cytoplasm)

8. Malonyl-CoA condensation catalyzed by FabH
   H+ + Malonyl-[acyl-carrier protein] + Malonyl-CoA methyl ester → 3-ketoglutaryl-ACP methyl ester + CO2 + CoA  (cytoplasm)

9. 3-ketoacyl-ACP-reductase (FabG)
   3-ketoglutaryl-ACP methyl ester + H+ + NADPH → 3-hydroxyglutaryl-ACP methyl ester + NADP+  (cytoplasm)

10. 3-hydroxyacyl-ACP-dehydratase (FabZ)
   3-hydroxyglutaryl-ACP methyl ester → Enoylglutaryl-ACP methyl ester + H2O  (cytoplasm)

11. Enoyl-ACP-reductase (FabI)
   Enoylglutaryl-ACP methyl ester + H+ + NADPH → Glutaryl-ACP methyl ester + NADP+  (cytoplasm)

12. Glutaryl-ACP condensation catalyzed by FabB or FabF
   Glutaryl-ACP methyl ester + H+ + Malonyl-[acyl-carrier protein] → 3-ketopimeloyl-ACP methyl ester + acyl carrier protein + CO2  (cytoplasm)

13. 3-ketoacyl-ACP-reductase (FabG)
   3-ketopimeloyl-ACP methyl ester + H+ + NADPH → 3-hydroxypimeloyl-ACP methyl ester + NADP+  (cytoplasm)

14. 3-hydroxyacyl-ACP-dehydratase (FabZ)
   3-hydroxypimeloyl-ACP methyl ester → Enoylpimeloyl-ACP methyl ester + H2O  (cytoplasm)

15. Enoyl-ACP-reductase (FabI)
   Enoylpimeloyl-ACP methyl ester + H+ + NADPH → NADP+ + Pimeloyl-ACP methyl ester  (cytoplasm)

16. Cleavage of ester from pimeloyl-ACP methyl ester (BioH), EC 3.1.1.85
   H2O + Pimeloyl-ACP methyl ester → H+ + methanol + Pimeloyl-ACP  (cytoplasm)
   Genes: 675812.3.547_4.peg

Subsystem: Biotin metabolism